PlantSEED subsystem: Triacylglycerol metabolism

Organism: Arabidopsis thaliana. PlantSEED functional roles with their genes and reactions.

Glycerol-3-phosphate acyltransferase (EC 2.3.1.15) [endoplasmic reticulum, mitochondria, plastid, cytosol, vacuole]
  genes: GPAT1 (AT1G06520), GPAT3 (AT4G01950), GPAT2 (AT1G02390), ATS1 (AT1G32200), GPAT9 (AT5G60620)
  Glycerol-3-phosphate + Acyl-[acyl-carrier protein] <=> ACP + ACYL-SN-GLYCEROL-3P
  Glycerol-3-phosphate + Palmitoyl-CoA <=> CoA + 1-Palmitoylglycerol 3-phosphate
  Glycerol-3-phosphate + strcoa <=> CoA + 1-octadecanoyl-sn-glycerol 3-phosphate
1-acyl-sn-glycerol-3-phosphate acyltransferase (EC 2.3.1.51) [plastid, cell wall, cytosol, mitochondria, endoplasmic reticulum, vacuole]
  genes: AT4G24160, AT1G80950, LPAT5 (AT3G18850), ATS2 (AT4G30580), At1g78690p (AT1G78690), LPAT3 (AT1G51260), LPAT4 (AT1G75020), LPAT2 (AT3G57650)
  Acyl-[acyl-carrier protein] + ACYL-SN-GLYCEROL-3P <=> ACP + L-PHOSPHATIDATE
  Palmitoyl-CoA + 1-Palmitoylglycerol 3-phosphate <=> CoA + dipalmitoyl phosphatidate
Acylglycerol transacylase [cytosol]
  genes: none assigned
  2 1,2-Diacyl-sn-glycerol <=> CPD-409 + Triacylglycerols
Phospholipid:diacylglycerol acyltransferase (EC 2.3.1.158) [cytosol]
  genes: LPLAT1 (AT1G12640), PDAT (AT5G13640), LPLAT2 (AT1G63050)
  1,2-Diacyl-sn-glycerol + Lecithin <=> 2-Lysophosphatidylcholines + Triacylglycerols
Phosphatidate phosphatase (EC 3.1.3.4) [plastid]
  genes: SPP1 (AT3G58490), LPP3 (AT3G02600), LPP4 (AT3G18220), PAP1 (AT2G01180), LPP2 (AT1G15080)
  H2O + dipalmitoyl phosphatidate => Phosphate + 1,2-dipalmitoylglycerol
Diacylglycerol O-acyltransferase (EC 2.3.1.20) [cytosol, endoplasmic reticulum]
  genes: DGAT3 (AT1G48300), TAG1 (AT2G19450), DGAT2 (AT3G51520), FOP1 (AT5G53390), WSD1 (AT5G37300)
  Butyryl-CoA + 1,2-dibutyrin <=> CoA + Tributyrin

Class: Lipids

MetaCyc pathways covered: diacylglycerol and triacylglycerol biosynthesis